MapMan bin: Protein modification > phosphorylation > TKL protein kinase superfamily > LRR-VI protein kinase families
Species: Quercus lobata
Database: MapMan bin assignment (PLAZA 5.0)
Identifier: 18.4.1.6
Parent bin: Protein modification > phosphorylation > TKL protein kinase superfamily
Child terms with annotated genes: Protein modification > phosphorylation > TKL protein kinase superfamily > LRR-VI protein kinase families > protein kinase (LRR-VI-1) (7); Protein modification > phosphorylation > TKL protein kinase superfamily > LRR-VI protein kinase families > protein kinase (LRR-VI-2) (3)

Protein modification > phosphorylation > TKL protein kinase superfamily > LRR-VI protein kinase families > protein kinase (LRR-VI-1) (7):
- LOC115983364 (probable inactive leucine-rich repeat receptor-like protein kinase At3g03770)
- QL10p004236
- LOC115952728 (probable inactive leucine-rich repeat receptor-like protein kinase At3g03770)
- LOC115976467 (Leucine-rich repeat protein kinase family protein)
- LOC115963538 (probable inactive leucine-rich repeat receptor-like protein kinase At3g03770)
- LOC115992181 (probable inactive leucine-rich repeat receptor-like protein kinase At3g03770)
- LOC115982886 (Leucine-rich repeat protein kinase family protein)

Protein modification > phosphorylation > TKL protein kinase superfamily > LRR-VI protein kinase families > protein kinase (LRR-VI-2) (3):
- LOC115955904 (inactive receptor-like serine/threonine-protein kinase At2g40270)
- LOC115989939 (inactive receptor-like serine/threonine-protein kinase At2g40270)
- LOC115991794 (protein MALE DISCOVERER 2-like)
